# Lysine degradation - Mycobacterium lacus
KEGG pathway mlj00310
Organism: Mycobacterium lacus (Prokaryotes > Bacteria > Actinomycetota > Mycobacterium)
Genes are placed on KEGG's reference pathway by orthology. The organism may not use every step.
Class: Metabolism > Amino acid metabolism

## Reactions
5-Aminopentanoate <=> 5-Oxopentanoate. 5-Aminopentanoate + 2-Oxoglutarate <=> 5-Oxopentanoate + L-Glutamate (R02274, EC 2.6.1.48). Catalysed by 4-aminobutyrate aminotransferase / (S)-3-amino-2-methylpropionate transaminase / 5-aminovalerate transaminase: gabT (MLAC_11520).
5-Oxopentanoate <=> Glutarate. 5-Oxopentanoate + NAD+ + H2O <=> Glutarate + NADH + H+ (R02401, EC 1.2.1.20). Catalysed by succinate-semialdehyde dehydrogenase / glutarate-semialdehyde dehydrogenase: MLAC_01280, gabD2 (MLAC_16330), gabD1 (MLAC_39530).
Glutaryl-CoA => Crotonoyl-CoA. Glutaryl-CoA + Electron-transferring flavoprotein <=> Crotonoyl-CoA + Reduced electron-transferring flavoprotein + CO2 (R02488, EC 1.3.8.6). Catalysed by glutaryl-CoA dehydrogenase: fadE7 (MLAC_37780), gcdH (MLAC_41780).
Crotonoyl-CoA => (S)-3-Hydroxybutanoyl-CoA. (S)-3-Hydroxybutanoyl-CoA <=> Crotonoyl-CoA + H2O (R03026, EC 4.2.1.17). Catalysed by enoyl-CoA hydratase: echA8 (MLAC_06300), echA12 (MLAC_13380), echA14 (MLAC_25650), echA17 (MLAC_29810); 3-hydroxyacyl-CoA dehydrogenase / enoyl-CoA hydratase / 3-hydroxybutyryl-CoA epimerase: fadB (MLAC_03430).
(S)-3-Hydroxybutanoyl-CoA <=> Acetoacetyl-CoA. (S)-3-Hydroxybutanoyl-CoA + NAD+ <=> Acetoacetyl-CoA + NADH + H+ (R01975, EC 1.1.1.35). Catalysed by 3-hydroxyacyl-CoA dehydrogenase / enoyl-CoA hydratase / 3-hydroxybutyryl-CoA epimerase: fadB.
Acetoacetyl-CoA => Acetyl-CoA. 2 Acetyl-CoA <=> CoA + Acetoacetyl-CoA (R00238, EC 2.3.1.16, 2.3.1.9). Catalysed by acetyl-CoA C-acetyltransferase: ltp3_1 (MLAC_00200), atoB (MLAC_02040), fadA (MLAC_03420), MLAC_04090, fadA3 (MLAC_06350), fadA4 (MLAC_09900), MLAC_10170, MLAC_18100, fadA2 (MLAC_39440), ltp3_2 (MLAC_47920).
L-2-Aminoadipate 6-semialdehyde <=> L-2-Aminoadipate (R13037). Catalysed by L-aminoadipate-semialdehyde dehydrogenase: pcd (MLAC_32560).
Enzyme N6-(dihydrolipoyl)lysine => Enzyme N6-(lipoyl)lysine. Enzyme N6-(dihydrolipoyl)lysine + NAD+ <=> Enzyme N6-(lipoyl)lysine + NADH + H+ (R07618, EC 1.8.1.4). Catalysed by dihydrolipoyl dehydrogenase: lpdC (MLAC_36950).
(S)-5-Amino-3-oxohexanoic acid => Acetoacetate + L-3-Aminobutyryl-CoA. (S)-5-Amino-3-oxohexanoic acid + Acetyl-CoA <=> L-3-Aminobutyryl-CoA + Acetoacetate (R10564, EC 2.3.1.247). Catalysed by 3-keto-5-aminohexanoate cleavage enzyme: MLAC_16140.
4-Trimethylammoniobutanal => 4-Trimethylammoniobutanoate. 4-Trimethylammoniobutanal + NAD+ + H2O <=> 4-Trimethylammoniobutanoate + NADH + H+ (R03283, EC 1.2.1.3). Catalysed by aldehyde dehydrogenase (NAD+): aldA (MLAC_00960), MLAC_07290, MLAC_08190, MLAC_39690, MLAC_40730.

## Compounds on the reference map, across all species
Acetyl-CoA; 2-Oxoglutarate; Glycine; Succinate; L-Lysine; Thiamin diphosphate; Butanoyl-CoA; Acetoacetate; 2-Oxoadipate; Acetoacetyl-CoA; L-Pipecolate; 5-Aminopentanoate; N6-(L-1,3-Dicarboxypropyl)-L-lysine; (S)-2,3,4,5-Tetrahydropyridine-2-carboxylate; Carnitine; Glutarate; Glutaryl-CoA; D-Lysine; Crotonoyl-CoA; L-2-Aminoadipate; 5-Aminopentanamide; (R)-2-Hydroxyglutarate; (3S)-3,6-Diaminohexanoate; (S)-3-Hydroxybutanoyl-CoA; 4-Trimethylammoniobutanal; 4-Trimethylammoniobutanoate; (3S,5S)-3,5-Diaminohexanoate; Procollagen 5-hydroxy-L-lysine; (3S)-3-Hydroxy-N6,N6,N6-trimethyl-L-lysine; Cadaverine; Protein lysine; N6-Acetyl-L-lysine; 5-Acetamidopentanoate; (S)-2-Hydroxyglutarate; 6-Amino-2-oxohexanoate; 5-Oxopentanoate; 5-Phosphooxy-L-lysine; (S)-5-Amino-3-oxohexanoic acid; N6,N6,N6-Trimethyl-L-lysine; D-Lysopine; L-2-Aminoadipate 6-semialdehyde; Delta1-Piperideine-2-carboxylate; 5-(D-Galactosyloxy)-L-lysine-procollagen; (2R,5S)-2,5-Diaminohexanoate; L-3-Aminobutyryl-CoA; Protein N6-methyl-L-lysine; Protein N6,N6-dimethyl-L-lysine; Protein N6,N6,N6-trimethyl-L-lysine; 6-Acetamido-2-oxohexanoate; 2-Amino-5-oxohexanoate; [Dihydrolipoyllysine-residue succinyltransferase] S-glutaryldihydrolipoyllysine; 5-Aminopentanal; Enzyme N6-(lipoyl)lysine; Enzyme N6-(dihydrolipoyl)lysine; L-Hydroxylysine; 4-Carboxy-1-hydroxybutyryl-ThPP

## Related pathways
Citrate cycle (TCA cycle); Lysine biosynthesis; Penicillin and cephalosporin biosynthesis; Biotin metabolism
